Heparin biosynthesis in Trichuris trichiura

Class: Glycan metabolism. Proteins placed by automatic annotation (unreviewed entries).

Member: heparosan-N-sulfate-glucuronate 5-epimerase (EC 5.1.3.17). Genes: TTRE_0000175201 (A0A077YZF2)
  [heparosan-N-sulfate](n) = [heparan-N-sulfate](n) [RHEA:20197]
Other members. Genes: TTRE_0000206401 (A0A077Z048)
